L-methionine biosynthesis via salvage pathway in Helicobacter didelphidarum

Class: Amino-acid biosynthesis. Proteins placed by automatic annotation (unreviewed entries).

Other members. Genes: CQA53_08995 (A0A3D8IDK2)
